Pyruvate fermentation to lactate in Corynebacterium deserti GIMN1.010

Class: Fermentation. Proteins placed by automatic annotation (unreviewed entries).

Sub-pathway: (S)-lactate from pyruvate
Step 1 of 1: L-lactate dehydrogenase (EC 1.1.1.27). Genes: ldh (CDES_13170, A0A0M4CFN2)
  (S)-lactate + NAD(+) = pyruvate + NADH + H(+) [RHEA:23444]
